# Lipid metabolism > lipid A biosynthesis > UDP-N-acetylglucosamine O-acyltransferase (LpxA)

Organism: Oryza brachyantha
Source: MapMan bin assignment (PLAZA 5.0)

Genes assigned to this bin (1):
- LOC102720108 (probable acyl-[acyl-carrier-protein]--UDP-N-acetylglucosamine O-acyltransferase, mitochondrial)

Identifier: 5.6.1
Parent bin: Lipid metabolism > lipid A biosynthesis
